Phospholipid metabolism in Hymenobacter coccineus

Class: Lipid metabolism. Proteins placed by automatic annotation (unreviewed entries).

Member: acyl phosphate:glycerol-3-phosphate acyltransferase (EC 2.3.1.275). Genes: plsY (BEN49_04870, A0A1G1TKV6)
  an acyl phosphate + sn-glycerol 3-phosphate = a 1-acyl-sn-glycero-3-phosphate + phosphate [RHEA:34075]
Member: phosphate acyltransferase (EC 2.3.1.274). Genes: plsX (BEN49_13310, A0A1G1SW15)
  a fatty acyl-[ACP] + phosphate = an acyl phosphate + holo-[ACP] [RHEA:42292]
